One subsystem of EMBL GEMs Leeia oryzae DSM 17879, a genome-scale metabolic model of Leeia oryzae DSM 17879: 58 reactions and 62 genes.
The model file names no subsystems; reactions are grouped by the subsystem or pathway that their identifiers have in BiGG, VMH, KEGG or MetaCyc, so a group may be only a fragment of its pathway.

reaction | equation | compartment | EC | gene rule | PMID
2 Phosphoglycolate transport inout via proton symport | H+ [extracellular space] + 2-Phosphoglycolate [extracellular space] ⇌ 2-Phosphoglycolate [cytosol] + H+ [cytosol] | several | - | - | -
Adenosine transport in via proton symport | Adenosine [extracellular space] + H+ [extracellular space] → Adenosine [cytosol] + H+ [cytosol] | several | - | WP_018151482.1 | -
L-aspartate transport via ABC system | ATP [cytosol] + H2O [cytosol] + L-Aspartate [extracellular space] → ADP [cytosol] + L-Aspartate [cytosol] + H+ [cytosol] + Phosphate [cytosol] | several | 3.6.3.21 | WP_018152458.1 and WP_018152459.1 and WP_018152460.1 and WP_026182758.1 | -
Calcium efflux  via ABC system | ATP [cytosol] + Calcium [cytosol] + H2O [cytosol] → ADP [cytosol] + H+ [cytosol] + Phosphate [cytosol] + Calcium [extracellular space] | several | 3.6.3, 3.6.3.8 | WP_018152209.1 | -
Cadminum transport out via antiport | Cadmium [cytosol] + H+ [extracellular space] + Potassium [extracellular space] → H+ [cytosol] + Potassium [cytosol] + Cadmium [extracellular space] | several | - | WP_018150144.1 | -
Citrate transport in via Mn complex | Citrate [extracellular space] + H+ [extracellular space] + Mn2+ [extracellular space] → Citrate [cytosol] + H+ [cytosol] + Mn2+ [cytosol] | several | - | - | -
Cobalt (Co+2) transport via diffusion (extracellular to cytoplasm) | Co2+ [cytosol] ⇌ Co2+ [extracellular space] | several | - | WP_018152812.1 | -
Chromate transport out via proton antiport | H+ [extracellular space] + Chromate [cytosol] → H+ [cytosol] + Chromate [extracellular space] | several | - | - | -
Cytosine transport in via proton symport | Cytosine [extracellular space] + H+ [extracellular space] → Cytosine [cytosol] + H+ [cytosol] | several | - | WP_018151482.1 | -
Copper export via ATPase | ATP [cytosol] + Cu2+ [cytosol] + H2O [cytosol] → ADP [cytosol] + H+ [cytosol] + Phosphate [cytosol] + Cu2+ [extracellular space] | several | 3.6.3.4 | WP_018150466.1 or WP_018150467.1 | -
Diacetyl transport out via proton antiport | H+ [extracellular space] + Diacetyl [cytosol] → H+ [cytosol] + Diacetyl [extracellular space] | several | - | - | -
Dodecanoate transport via proton symport | Dodecanoate (n-C12:0) [periplasm] + H+ [periplasm] → Dodecanoate (n-C12:0) [cytosol] + H+ [cytosol] | several | - | - | -
Dextrin transport in via proton symport | H+ [extracellular space] + Dextrin [extracellular space] → H+ [cytosol] + Dextrin [cytosol] | several | - | - | -
Iron (II) transport via ABC system | ATP [cytosol] + H2O [cytosol] + Fe2+ [extracellular space] → ADP [cytosol] + Fe2+ [cytosol] + H+ [cytosol] + Phosphate [cytosol] | several | - | WP_026182723.1 | -
D-fructose transport via PEP:Pyr PTS | Phosphoenolpyruvate [cytosol] + D-Fructose [extracellular space] → D-Fructose 1-phosphate [cytosol] + Pyruvate [cytosol] | several | - | WP_018152145.1 or (WP_018152145.1 and WP_018152522.1 and WP_018152523.1) | -
D-galactonate transport via proton symport, reversible | D-Galactonate [extracellular space] + H+ [extracellular space] ⇌ D-Galactonate [cytosol] + H+ [cytosol] | several | - | - | -
D-glucose transport via ABC system | ATP [cytosol] + H2O [cytosol] + D-Glucose [extracellular space] → ADP [cytosol] + D-Glucose [cytosol] + H+ [cytosol] + Phosphate [cytosol] | several | 3.6.3.17 | WP_018151540.1 and WP_018151541.1 and WP_018151952.1 | -
L-glutamate transport via ABC system | ATP [cytosol] + H2O [cytosol] + L-Glutamate [extracellular space] → ADP [cytosol] + L-Glutamate [cytosol] + H+ [cytosol] + Phosphate [cytosol] | several | 3.6.3.21 | WP_018152458.1 and WP_018152459.1 and WP_018152460.1 and WP_026182758.1 | -
Glycine betaine transport via ABC system | ATP [cytosol] + H2O [cytosol] + Glycine betaine [extracellular space] → ADP [cytosol] + Glycine betaine [cytosol] + H+ [cytosol] + Phosphate [cytosol] | several | - | WP_018150074.1 and WP_018150085.1 and WP_018150086.1 | -
Glycine betaine transport via proton symport, reversible | Glycine betaine [extracellular space] + H+ [extracellular space] ⇌ Glycine betaine [cytosol] + H+ [cytosol] | several | - | - | -
Hexadecanoate transport via proton symport | H+ [periplasm] + Hexadecanoate (n-C16:0) [periplasm] → H+ [cytosol] + Hexadecanoate (n-C16:0) [cytosol] | several | - | WP_026182673.1 | -
L-histidine transport via ABC system | ATP [cytosol] + H2O [cytosol] + L-Histidine [extracellular space] → ADP [cytosol] + H+ [cytosol] + L-Histidine [cytosol] + Phosphate [cytosol] | several | 3.6.3.21 | WP_018150602.1 and WP_018150604.1 and WP_018150605.1 and WP_018150606.1 | -
Inosine transport in via proton symport | H+ [extracellular space] + Inosine [extracellular space] → H+ [cytosol] + Inosine [cytosol] | several | - | WP_018151482.1 | -
Inositol transport in via proton symport | H+ [extracellular space] + Myo-Inositol [extracellular space] ⇌ H+ [cytosol] + Myo-Inositol [cytosol] | several | - | WP_018150817.1 | -
Potassium ABC transporter | ATP [cytosol] + H2O [cytosol] + Potassium [extracellular space] → ADP [cytosol] + H+ [cytosol] + Potassium [cytosol] + Phosphate [cytosol] | several | 3.6.3.12 | WP_018150376.1 and WP_018150377.1 and WP_018150378.1 | -
L lysine transport out via proton antiport reversible | L-Lysine [cytosol] + H+ [extracellular space] → H+ [cytosol] + L-Lysine [extracellular space] | several | - | WP_018152591.1 | -
Maltose transport via ABC system | ATP [cytosol] + H2O [cytosol] + Maltose [extracellular space] → ADP [cytosol] + H+ [cytosol] + Maltose [cytosol] + Phosphate [cytosol] | several | 3.6.3.19 | WP_018151540.1 and WP_018151541.1 and WP_018151952.1 | -
MALTHPabc | ATP [cytosol] + H2O [cytosol] + Maltoheptaose [extracellular space] → ADP [cytosol] + H+ [cytosol] + Maltoheptaose [cytosol] + Phosphate [cytosol] | several | - | WP_018151540.1 and WP_018151541.1 and WP_018151952.1 | -
MAN1P transport inout via proton symport | H+ [extracellular space] + D-Mannose 1-phosphate [extracellular space] ⇌ H+ [cytosol] + D-Mannose 1-phosphate [cytosol] | several | - | - | -
Magnesium transport via ABC system | ATP [cytosol] + H2O [cytosol] + Magnesium [extracellular space] → ADP [cytosol] + H+ [cytosol] + Magnesium [cytosol] + Phosphate [cytosol] | several | 3.6.3.2 | WP_018149991.1 | -
Magnesium transport in/out via permease (no H+) | Magnesium [extracellular space] → Magnesium [cytosol] | several | - | WP_018150688.1 or WP_018152812.1 | -
Molybdate transport via ABC system | ATP [cytosol] + H2O [cytosol] + Molybdate [extracellular space] → ADP [cytosol] + H+ [cytosol] + Molybdate [cytosol] + Phosphate [cytosol] | several | 3.6.3.29 | WP_018152205.1 and WP_018152206.1 and WP_018152208.1 and WP_026182707.1 | -
Sodium proton antiporter (H:NA is 2) | Sodium [cytosol] + 2 H+ [extracellular space] → 2 H+ [cytosol] + Sodium [extracellular space] | several | - | WP_018149970.1 | -
Nickel transport via ABC system | ATP [cytosol] + H2O [cytosol] + Nickel [extracellular space] → ADP [cytosol] + H+ [cytosol] + Nickel [cytosol] + Phosphate [cytosol] | several | 3.6.3.24 | - | -
Nitrate transport in via proton symport | H+ [extracellular space] + Nitrate [extracellular space] → H+ [cytosol] + Nitrate [cytosol] | several | - | WP_018150517.1 | -
O-antigen unit (O5) translocase | H+ [periplasm] + Undecaprenyl diphosphate galactose-rhamnose-mannose-abequose-acetyl [cytosol] → H+ [cytosol] + Undecaprenyl diphosphate galactose-rhamnose-mannose-abequose-acetyl [periplasm] | several | - | - | -
O-antigen unit (O5) translocase | Undecaprenyl diphosphate galactose-rhamnose-mannose-abequose-acetyl [periplasm] → Undecaprenyl diphosphate galactose-rhamnose-mannose-abequose-acetyl [extracellular space] | several | - | - | -
Octadecanoate transport via proton symport | H+ [periplasm] + Octadecanoate (n-C18:0) [periplasm] → H+ [cytosol] + Octadecanoate (n-C18:0) [cytosol] | several | - | WP_018152120.1 | -
Octadecenoate transport via proton symport | H+ [periplasm] + Octadecenoate (n-C18:1) [periplasm] → H+ [cytosol] + Octadecenoate (n-C18:1) [cytosol] | several | - | WP_018152120.1 | -
Phosphate transport via ABC system | ATP [cytosol] + H2O [cytosol] + Phosphate [extracellular space] → ADP [cytosol] + H+ [cytosol] + 2 Phosphate [cytosol] | several | 3.6.3.27 | WP_018150319.1 or (WP_018149752.1 and WP_018149753.1 and WP_018149754.1 and WP_018150319.1) | -
Phosphate transport in/out via three Na+ symporter | 3 Sodium [extracellular space] + Phosphate [extracellular space] → 3 Sodium [cytosol] + Phosphate [cytosol] | several | - | WP_018151201.1 | -
L-proline transport via ABC system | ATP [cytosol] + H2O [cytosol] + L-Proline [extracellular space] → ADP [cytosol] + H+ [cytosol] + Phosphate [cytosol] + L-Proline [cytosol] | several | - | WP_018150074.1 and WP_018150085.1 and WP_018150086.1 | -
Putrescine transport via ABC system | ATP [cytosol] + H2O [cytosol] + Putrescine [extracellular space] → ADP [cytosol] + H+ [cytosol] + Phosphate [cytosol] + Putrescine [cytosol] | several | 3.6.3.31 | (WP_018152371.1 and WP_018152372.1 and WP_018152373.1 and WP_026182739.1) or (WP_018152919.1 and WP_018152921.1 and WP_026182842.1 and WP_026182843.1) or (WP_026182240.1 and WP_026182241.1 and WP_033374367.1 and WP_083917389.1) | -
D-ribose transport via ABC system | ATP [cytosol] + H2O [cytosol] + D-Ribose [extracellular space] → ADP [cytosol] + H+ [cytosol] + Phosphate [cytosol] + D-Ribose [cytosol] | several | 3.6.3.17 | WP_018151540.1 and WP_018151541.1 and WP_018151952.1 | -
Sulfate transport in via proton symport | H+ [extracellular space] + Sulfate [extracellular space] → H+ [cytosol] + Sulfate [cytosol] | several | - | WP_018150539.1 | -
Spermidine transport via ABC system | ATP [cytosol] + H2O [cytosol] + Spermidine [extracellular space] → ADP [cytosol] + H+ [cytosol] + Phosphate [cytosol] + Spermidine [cytosol] | several | 3.6.3.31 | (WP_018152371.1 and WP_018152372.1 and WP_018152373.1 and WP_026182739.1) or (WP_018152919.1 and WP_018152921.1 and WP_026182842.1 and WP_026182843.1) | -
Sulfur diffusion | Sulfur [extracellular space] ⇌ Sulfur [cytosol] | several | - | none (spontaneous) | -
Sulfate transport via ABC system | ATP [cytosol] + H2O [cytosol] + Sulfate [extracellular space] → ADP [cytosol] + H+ [cytosol] + Phosphate [cytosol] + Sulfate [cytosol] | several | 3.6.3.25 | WP_018151011.1 or (WP_018152205.1 and WP_018152206.1 and WP_018152208.1 and WP_026182707.1) | -
Trehalose  transport via ABC system | ATP [cytosol] + H2O [cytosol] + Trehalose [extracellular space] → ADP [cytosol] + H+ [cytosol] + Phosphate [cytosol] + Trehalose [cytosol] | several | - | WP_018151540.1 and WP_018151541.1 and WP_018151952.1 | -
Trehalose transport via PEP:Pyr PTS | Phosphoenolpyruvate [cytosol] + Trehalose [extracellular space] → Pyruvate [cytosol] + Alpha,alpha'-Trehalose 6-phosphate [cytosol] | several | 2.7.1.69 | - | -
Thiosulfate transport via ABC system | ATP [cytosol] + H2O [cytosol] + Thiosulfate [extracellular space] → ADP [cytosol] + H+ [cytosol] + Phosphate [cytosol] + Thiosulfate [cytosol] | several | 3.6.3.25 | WP_018151011.1 or (WP_018152205.1 and WP_018152206.1 and WP_018152208.1 and WP_026182707.1) | -
Tetradecanoate transport via proton symport | H+ [periplasm] + Tetradecanoate (n-C14:0) [periplasm] → H+ [cytosol] + Tetradecanoate (n-C14:0) [cytosol] | several | - | - | -
D-xylose transport via ABC system | ATP [cytosol] + H2O [cytosol] + D-Xylose [extracellular space] → ADP [cytosol] + H+ [cytosol] + Phosphate [cytosol] + D-Xylose [cytosol] | several | - | (WP_018151540.1 and WP_018151541.1 and WP_018151952.1) or (WP_018152771.1 and WP_018152772.1 and WP_018152774.1) | -
D-xylose transport in via proton symport | H+ [extracellular space] + D-Xylose [extracellular space] → H+ [cytosol] + D-Xylose [cytosol] | several | - | WP_018150817.1 | -
Citrate transport in via Zn complex | Citrate [extracellular space] + H+ [extracellular space] + Zinc [extracellular space] → Citrate [cytosol] + H+ [cytosol] + Zinc [cytosol] | several | - | - | -
Zinc transport out via antiport | Zinc [cytosol] + H+ [extracellular space] + Potassium [extracellular space] → H+ [cytosol] + Potassium [cytosol] + Zinc [extracellular space] | several | - | WP_018150144.1 | -
Formate transport in via proton symport | Formate [extracellular space] + H+ [extracellular space] → Formate [cytosol] + H+ [cytosol] | several | - | WP_018152668.1 | -
Formate transport via diffusion | Formate [cytosol] → Formate [extracellular space] | several | - | WP_018152668.1 | -

Genes: WP_018151482.1, WP_018152458.1, WP_018152459.1, WP_018152460.1, WP_026182758.1, WP_018152209.1, WP_018150144.1, WP_018152812.1, WP_018150466.1, WP_018150467.1, WP_026182723.1, WP_018152668.1, WP_018152145.1, WP_018152522.1, WP_018152523.1, WP_018151540.1, WP_018151541.1, WP_018151952.1, WP_018150074.1, WP_018150085.1, WP_018150086.1, WP_026182673.1, WP_018150602.1, WP_018150604.1, WP_018150605.1, WP_018150606.1, WP_018150817.1, WP_018150376.1, WP_018150377.1, WP_018150378.1, WP_018152591.1, WP_018149991.1, WP_018150688.1, WP_018152205.1, WP_018152206.1, WP_018152208.1, WP_026182707.1, WP_018149970.1, WP_018150517.1, WP_018152120.1, WP_018150319.1, WP_018149752.1, WP_018149753.1, WP_018149754.1, WP_018151201.1, WP_018152371.1, WP_018152372.1, WP_018152373.1, WP_026182739.1, WP_018152919.1, WP_018152921.1, WP_026182842.1, WP_026182843.1, WP_026182240.1, WP_026182241.1, WP_033374367.1, WP_083917389.1, WP_018150539.1, WP_018151011.1, WP_018152771.1, WP_018152772.1, WP_018152774.1

Subsystem: Transport